# External stimuli response > pathogen > effector-triggered immunity (ETI) network > TNL-mediated effector-triggered immunity

Organism: Solanum lycopersicum
Source: MapMan bin assignment (MapMan store resource 539)

External stimuli response > pathogen > effector-triggered immunity (ETI) network > TNL-mediated effector-triggered immunity > effector receptor (NLR) (29):
- LOC101248007 (disease resistance protein Roq1-like)
- Solyc07g055390
- Solyc12g096880
- Solyc01g066020
- Solyc01g113620
- LOC101253784 (disease resistance protein RPV1-like)
- Solyc01g102880
- Solyc07g052780
- LOC138348015 (toll/interleukin-1 receptor-like protein)
- Solyc01g102850
- LOC101248239 (disease resistance protein RUN1)
- LOC101254517 (disease resistance protein Roq1-like)
- LOC101254091 (disease resistance protein RPV1)
- LOC101245240 (protein PHLOEM PROTEIN 2-LIKE A5)
- LOC101244988 (TMV resistance protein N-like)
- Solyc01g102840
- Solyc11g062150
- Solyc02g032200
- LOC101248357 (TMV resistance protein N-like)
- Bs4 (bacterial spot disease resistance protein 4)
- Solyc12g097020
- Solyc04g007320
- LOC101268751 (TMV resistance protein N-like)
- Solyc01g008800
- Solyc07g052770
- LOC101267766 (TMV resistance protein N-like)
- Solyc11g011080
- Solyc05g024360
- LOC101265700 (uncharacterized LOC101265700)

External stimuli response > pathogen > effector-triggered immunity (ETI) network > TNL-mediated effector-triggered immunity > regulatory protein (ADR) (1):
- LOC101264419 (probable disease resistance protein At4g33300)

External stimuli response > pathogen > effector-triggered immunity (ETI) network > TNL-mediated effector-triggered immunity > regulatory protein (NRG) (1):
- LOC101251733 (probable disease resistance protein At5g66900)

External stimuli response > pathogen > effector-triggered immunity (ETI) network > TNL-mediated effector-triggered immunity > posttranscriptional regulatory protein (FPA) (1):
Solyc06g053320

Identifier: 26.9.2.1
Parent bin: External stimuli response > pathogen > effector-triggered immunity (ETI) network
Child terms with annotated genes: External stimuli response > pathogen > effector-triggered immunity (ETI) network > TNL-mediated effector-triggered immunity > effector receptor (NLR) (29); External stimuli response > pathogen > effector-triggered immunity (ETI) network > TNL-mediated effector-triggered immunity > regulatory protein (ADR) (1); External stimuli response > pathogen > effector-triggered immunity (ETI) network > TNL-mediated effector-triggered immunity > regulatory protein (NRG) (1); External stimuli response > pathogen > effector-triggered immunity (ETI) network > TNL-mediated effector-triggered immunity > posttranscriptional regulatory protein (FPA) (1)
